Pathway: Fructose and mannose metabolism - Rhodoferax koreensis
KEGG pathway rhy00051
Organism: Rhodoferax koreensis (Prokaryotes > Bacteria > Betaproteobacteria > Rhodoferax)
The steps and any description are KEGG's general ones. This genome's genes are matched to them by orthology.
Class: Metabolism > Carbohydrate metabolism

GDP-Man biosynthesis, Fru-6P => GDP-Man (module M01000, complete in this genome)
Step 1: D-Fructose 6-phosphate <=> D-Mannose 6-phosphate. D-Mannose 6-phosphate <=> D-Fructose 6-phosphate (R00772, EC 5.3.1.8). Catalysed by mannose-1-phosphate guanylyltransferase / mannose-6-phosphate isomerase: RD110_06900.
Step 2: D-Mannose 6-phosphate <=> D-Mannose 1-phosphate (R01818, EC 5.4.2.8). Catalysed by phosphomannomutase: RD110_14365.
Step 3: D-Mannose 1-phosphate => GDP-mannose. GTP + D-Mannose 1-phosphate <=> Diphosphate + GDP-mannose (R00885, EC 2.7.7.13). Catalysed by mannose-1-phosphate guanylyltransferase / mannose-6-phosphate isomerase: RD110_06900.

GDP-L-Fuc biosynthesis, GDP-Man => GDP-L-Fuc (module M01016, complete in this genome)
Step 1: GDP-mannose => GDP-4-dehydro-6-deoxy-D-mannose. GDP-mannose <=> GDP-4-dehydro-6-deoxy-D-mannose + H2O (R00888, EC 4.2.1.47). Catalysed by GDPmannose 4,6-dehydratase: RD110_07050, RD110_10045.
Step 2: GDP-4-dehydro-6-deoxy-D-mannose => GDP-L-fucose. GDP-L-fucose + NADP+ <=> GDP-4-dehydro-6-deoxy-D-mannose + NADPH + H+ (R05692, EC 1.1.1.271). Catalysed by GDP-L-fucose synthase: RD110_10040.

Further reactions
* D-Fructose 6-phosphate => D-Fructose 1,6-bisphosphate. ATP + D-Fructose 6-phosphate <=> ADP + D-Fructose 1,6-bisphosphate (R00756, EC 2.7.1.11). Catalysed by ATP-dependent phosphofructokinase / diphosphate-dependent phosphofructokinase: RD110_01525.
* D-Fructose 1,6-bisphosphate => D-Fructose 6-phosphate. D-Fructose 1,6-bisphosphate + H2O <=> D-Fructose 6-phosphate + Orthophosphate (R00762, EC 3.1.3.11). Catalysed by fructose-1,6-bisphosphatase I: RD110_09185.
* D-Fructose 6-phosphate <=> D-Fructose 1,6-bisphosphate. Diphosphate + D-Fructose 6-phosphate <=> Orthophosphate + D-Fructose 1,6-bisphosphate (R00764, EC 2.7.1.90). Catalysed by ATP-dependent phosphofructokinase / diphosphate-dependent phosphofructokinase: RD110_01525.
* D-Fructose 1,6-bisphosphate <=> D-Glyceraldehyde 3-phosphate. D-Fructose 1,6-bisphosphate <=> Glycerone phosphate + D-Glyceraldehyde 3-phosphate (R01068, EC 4.1.2.13). Catalysed by fructose-bisphosphate aldolase, class II: RD110_26010.
* D-Glyceraldehyde 3-phosphate <=> Glycerone phosphate (R01015, EC 5.3.1.1). Catalysed by triosephosphate isomerase (TIM): RD110_17320.
* D-Fructose 1-phosphate <=> Glycerone phosphate + D-Glyceraldehyde (R02568, EC 4.1.2.13). Catalysed by fructose-bisphosphate aldolase, class II: RD110_26010.
* D-Mannose => D-Mannose 6-phosphate. Protein N(pi)-phospho-L-histidine + D-Mannose <=> Protein histidine + D-Mannose 6-phosphate (R02630, EC 2.7.1.191). Catalysed by mannose PTS system EIIA component: RD110_02655.
* (Alginate)n <=> Oligouronide with 4-deoxy-alpha-L-erythro-hex-4-enopyranuronosyl group (R03706, EC 4.2.2.3). Catalysed by poly(beta-D-mannuronate) lyase: RD110_25170.
* 2-Dehydro-3-deoxy-L-rhamnonate => 2,4-Diketo-3-deoxy-L-fuconate. 2-Dehydro-3-deoxy-L-rhamnonate + NAD+ <=> 2,4-Diketo-3-deoxy-L-fuconate + NADH + H+ (R11339, EC 1.1.1.401). Catalysed by 2-dehydro-3-deoxy-L-rhamnonate dehydrogenase (NAD+): RD110_04410, RD110_13105, RD110_09810, RD110_25030.
* 2,4-Diketo-3-deoxy-L-fuconate => (S)-Lactate. 2,4-Diketo-3-deoxy-L-fuconate + H2O <=> (S)-Lactate + Pyruvate (R10691, EC 3.7.1.26). Catalysed by 2,4-didehydro-3-deoxy-L-rhamnonate hydrolase: RD110_04415.
* L-Fucose => L-Fucono-1,5-lactone. L-Fucose + NAD+ <=> L-Fucono-1,5-lactone + NADH + H+ (R08926, EC 1.1.1.122). Catalysed by D-threo-aldose 1-dehydrogenase: RD110_26610.
* L-Fucono-1,5-lactone => L-Fuconate. L-Fucono-1,5-lactone + H2O <=> L-Fuconate (R10689, EC 3.1.1.120). Catalysed by L-fucono-1,5-lactonase: RD110_26605.
* 2-Dehydro-3-deoxy-L-fuconate => 2,4-Diketo-3-deoxy-L-fuconate. 2-Dehydro-3-deoxy-L-fuconate + NAD+ <=> 2,4-Diketo-3-deoxy-L-fuconate + NADH + H+ (R10690, EC 1.1.1.434). Catalysed by 2-dehydro-3-deoxy-L-fuconate 4-dehydrogenase: RD110_04405.
* Mannitol <=> D-Fructose. Mannitol + NAD+ <=> D-Fructose + NADH + H+ (R00868, EC 1.1.1.11). Catalysed by D-arabinitol 4-dehydrogenase: RD110_06710.

Compounds on the reference map, across all species
D-Fructose 6-phosphate; D-Fructose; GDP-mannose; Glycerone phosphate; D-Glyceraldehyde 3-phosphate; D-Mannose; (S)-Lactate; L-Sorbose; alpha-D-Glucose; D-Mannose 6-phosphate; GDP-L-fucose; D-Fructose 1,6-bisphosphate; Mannitol; (S)-Lactaldehyde; Mannan; L-Rhamnose; D-Glyceraldehyde; D-Mannose 1-phosphate; D-Mannitol 1-phosphate; beta-D-Fructose 2,6-bisphosphate; D-Sorbitol; L-Rhamnulose; GDP-D-mannuronate; L-Fucose; D-Fructose 1-phosphate; Sorbitol 6-phosphate; L-Fuculose 1-phosphate; L-Rhamnulose 1-phosphate; GDP-4-dehydro-6-deoxy-D-mannose; Fructan; D-Allose; L-Fuconate; L-Fuculose; (Alginate)n; L-Rhamnonate; L-Rhamnofuranose; 1,4-beta-D-Mannan; Sorbose 1-phosphate; D-Allose 6-phosphate; GDP-6-deoxy-D-talose; L-Fucose 1-phosphate; L-Rhamnono-1,4-lactone; GDP-6-deoxy-D-mannose; beta-D-Fructose 2-phosphate; 2-Dehydro-3-deoxy-L-fuconate; 2-Dehydro-3-deoxy-L-rhamnonate; (beta-D-Mannuronate)n; Oligouronide with 4-deoxy-alpha-L-erythro-hex-4-enopyranuronosyl group; ADP-mannose; 2-(alpha-D-Mannosyl)-3-phosphoglycerate; 2-O-(alpha-D-Mannosyl)-D-glycerate; L-Fucono-1,5-lactone; D-Allulose 6-phosphate; 2,4-Diketo-3-deoxy-L-fuconate; beta-L-Fucopyranose

Modules complete in this genome
* GDP-L-Fuc biosynthesis, GDP-Man => GDP-L-Fuc (M01016)
* GDP-Man biosynthesis, Fru-6P => GDP-Man (M01000)

Related pathways
* Glycolysis / Gluconeogenesis; Galactose metabolism; Ascorbate and aldarate metabolism; Amino sugar and nucleotide sugar metabolism; Pyruvate metabolism
